Pyrimidine catabolism in Fenollaria timonensis GD5
Subsystem of AGORA2 Fenollaria timonensis GD5, a genome-scale metabolic model of Fenollaria timonensis GD5, version 2.01. It holds 12 reactions and 5 genes.

- dCMP + Water + proton -> dUMP + Ammonium in the cytosol. dCMP deaminase irreversible, encoded by BN3004_RS05805.
- dUMP + Water -> Deoxyuridine + hydrogenphosphate in the cytosol. 5-Nucleotidase (dUMP) (EC 3.1.3.5, 3.1.3.89), encoded by BN3004_RS00545. Rhea 29358; KEGG R02102; MetaNetX MNXR102028.
- dUTP + Water -> dUMP + proton + Diphosphate in the cytosol. DUTP Diphosphatase (EC 3.6.1.-, 3.6.1.23, 3.6.1.9), encoded by BN3004_RS05605. Rhea 10251; KEGG R02100; MetaNetX MNXR97822.
- Water + UMP -> hydrogenphosphate + Uridine in the cytosol. 5-Nucleotidase (UMP) (EC 3.1.3.5), encoded by BN3004_RS00545. Rhea 29362; KEGG R00963; MetaNetX MNXR102032.
- hydrogenphosphate + Uridine <-> alpha-D-Ribose 1-phosphate + uracil in the cytosol. Pyrimidine-Nucleoside Phosphorylase (Uracil) (EC 2.4.2.2, 2.4.2.3), encoded by BN3004_RS06340. Rhea 24391; KEGG R01876; MetaNetX MNXR103377.
- cytosine + alpha-D-Ribose 1-phosphate <-> Cytidine + hydrogenphosphate in the cytosol. pyrimidine nucleoside phosphorylase cytosine (EC 2.4.2.2), encoded by BN3004_RS06340. MetaNetX MNXR4547.
- Cytidine + Water + proton -> Ammonium + Uridine in the cytosol. Cytidine Deaminase (EC 3.5.4.5), encoded by BN3004_RS06930. Rhea 16072; KEGG R01878; MetaNetX MNXR97039.
- dCMP + Water -> Deoxycytidine + hydrogenphosphate in the cytosol. 5-Nucleotidase (dCMP) (EC 3.1.3.5, 3.1.3.89), encoded by BN3004_RS00545. Rhea 29366; KEGG R01664; MetaNetX MNXR102033.
- Deoxycytidine + Water + proton -> Deoxyuridine + Ammonium in the cytosol. Deoxycytidine Deaminase (EC 3.5.4.5), encoded by BN3004_RS06930. Rhea 13436; KEGG R02485; MetaNetX MNXR97207.
- CMP + Water -> Cytidine + hydrogenphosphate in the cytosol. 5-Nucleotidase (CMP) (EC 3.1.3.5, 3.1.3.91), encoded by BN3004_RS00545. Rhea 29370; KEGG R00511; MetaNetX MNXR102034.
- dTMP + Water -> hydrogenphosphate + Thymidine in the cytosol. 5-Nucleotidase (dTMP) (EC 3.1.3.35, 3.1.3.5, 3.1.3.89), encoded by BN3004_RS00545. Rhea 11083; KEGG R01569; MetaNetX MNXR102035.
- hydrogenphosphate + Thymidine <-> 2-Deoxy-D-ribose 1-phosphate + Thymine in the cytosol. Thymidine Phosphorylase (EC 2.4.2.2, 2.4.2.4), encoded by BN3004_RS06340. KEGG R01570; MetaNetX MNXR104887.

Genes: BN3004_RS06930, BN3004_RS05805, BN3004_RS05605, BN3004_RS00545, BN3004_RS06340